A KEGG organism pathway
Organism: Azospirillum humicireducens (Prokaryotes > Bacteria > Alphaproteobacteria > Azospirillum)
The steps and any description are KEGG's general ones. This genome's genes are matched to them by orthology.

Interactions and regulation (reference wiring, genes placed by orthology):
Key: -> activation, -| inhibition, => induced expression, =| repressed expression, --- binding, -+- dissociation, ..> indirect effect, -/- lost interaction, ... state change.
UDPMurNAc(oyl-L-Ala-D-gamma-Glu-L-Lys-D-Ala-D-Ala) -| A6A40_02540 [ampR]
A6A40_17830 [adeS] -> A6A40_23170 [adeA]; A6A40_23175 [adeB] (indirect effect)
A6A40_21850 [penP] -| beta-Lactam antibiotics
beta-Lactam antibiotics -| A6A40_00060 [mrcA]/A6A40_01605 [mrcA]; mrdA; A6A40_08240 [ftsI]; the complex of A6A40_06490 [acrB] group (A6A40_06490 [acrB], A6A40_14290 [acrB], A6A40_16080 [acrB], A6A40_18155 [acrB], A6A40_19265 [acrB], A6A40_21985 [acrB], A6A40_23175 [adeB]) + A6A40_06485 [acrA] group (A6A40_06485 [acrA], A6A40_14295 [acrA], A6A40_16075 [acrA], A6A40_18160 [acrA], A6A40_19270 [acrA], A6A40_21990 [acrA], A6A40_23170 [adeA]) + A6A40_06645 [tolC] group (A6A40_06645 [tolC], A6A40_13245 [tolC], A6A40_23085 [tolC], A6A40_17840 [oprM], A6A40_19260 [oprM])
beta-Lactam antibiotics -> A6A40_20840 [ampG]; A6A40_26980 [oppB]/A6A40_26985 [oppC]/A6A40_26990 [oppF] (indirect effect)
A6A40_26980 [oppB]/A6A40_26985 [oppC]/A6A40_26990 [oppF] -> A6A40_18055 [nagZ] (indirect effect)
A6A40_20840 [ampG] -> A6A40_18055 [nagZ] (indirect effect)
A6A40_18055 [nagZ] -| A6A40_02540 [ampR] (indirect effect)
A6A40_17835 [adeR] -> A6A40_23170 [adeA]; A6A40_23175 [adeB] (indirect effect)

Genes:
A6A40_20840: MFS transporter [K08218]
A6A40_18055: beta-N-acetylhexosaminidase [K01207; EC 3.2.1.52]
A6A40_02540: LysR family transcriptional regulator [K17850]
A6A40_26980: peptide ABC transporter permease [K15581]
A6A40_26985: peptide ABC transporter permease [K15582]
A6A40_26990: ABC transporter [K10823, K15583]
A6A40_21850: class A beta-lactamase [K17836; EC 3.5.2.6]
A6A40_06485: efflux RND transporter periplasmic adaptor subunit [K03585]
A6A40_14295: efflux RND transporter periplasmic adaptor subunit [K03585]
A6A40_16075: efflux RND transporter periplasmic adaptor subunit [K03585]
A6A40_18160: efflux transporter periplasmic adaptor subunit [K03585]
A6A40_19270: efflux transporter periplasmic adaptor subunit [K03585]
A6A40_21990: efflux transporter periplasmic adaptor subunit [K03585]
A6A40_06490: AcrB/AcrD/AcrF family protein [K18138]
A6A40_14290: hydrophobe/amphiphile efflux-1 family RND transporter [K18138]
A6A40_16080: RND transporter [K18138]
A6A40_18155: multidrug transporter AcrB [K18138]
A6A40_19265: hypothetical protein [K18138]
A6A40_21985: multidrug transporter AcrB [K18138]
A6A40_17840: multidrug transporter permease [K18139]
A6A40_19260: multidrug transporter [K18139]
A6A40_17830: two-component sensor histidine kinase [K18143; EC 2.7.13.3]
A6A40_17835: DNA-binding response regulator [K18144]
A6A40_23170: efflux transporter periplasmic adaptor subunit [K18145]
A6A40_23175: multidrug efflux RND transporter permease subunit [K18146]
A6A40_06645: hypothetical protein [K12340]
A6A40_13245: hypothetical protein [K12340]
A6A40_23085: TolC family protein [K12340]
A6A40_00060: PBP1A family penicillin-binding protein [K05366; EC 2.4.99.28, 3.4.16.4]
A6A40_01605: penicillin-binding protein 1A [K05366; EC 2.4.99.28, 3.4.16.4]
mrdA (A6A40_08720): penicillin-binding protein 2 [K05515; EC 3.4.16.4]
A6A40_08240: penicillin-binding protein 2 [K03587; EC 3.4.16.4]

Name of this pathway: beta-Lactam resistance - Azospirillum humicireducens
KEGG pathway ahu01501
Class: Human Diseases > Drug resistance: antimicrobial

The beta-lactam antibiotics are the most widely used group of antibiotics, which exert their effect by interfering with the structural crosslinking of peptidoglycans in bacterial cell walls. Over the past decades, a rapid increase in the number of beta-lactam-resistant clinical isolates is observed. Bacterial resistance to beta-lactam antibiotics can be achieved by any of the following strategies: producing inactivating enzymes called beta-lactamases, altering the beta-lactam targets of penicillin-binding proteins (PBPs), reducing transport of beta-lactams into the periplasmic space via changes in porins, and using the mechanisms for exclusion of beta-lactams by way of efflux pumps. Resistance may result from intrinsic properties of organisms, through gene mutations, and through plasmid- and transposon-specified genes.

Modules complete in this genome:
Multidrug resistance, efflux pump AdeABC (M00649)
